Polypeptide chain elongation in Micromonospora inaquosa

Class: Protein biosynthesis. Proteins placed by automatic annotation (unreviewed entries).

Other members. Genes: efp (DLJ59_35145, A0A3N9VZX4)
